Pathway: Methane metabolism - Streptococcus ilei I-P16
KEGG pathway sip00680
Organism: Streptococcus ilei I-P16 (Prokaryotes > Bacteria > Bacilli > Streptococcus)
Projected from a reference pathway through KEGG orthologs, so not all of it need apply to this organism.
Class: Metabolism > Energy metabolism

Methane is metabolized principally by methanotrophs and methanogens in the global carbon cycle. Methanotrophs consume methane as the only source of carbon, while methanogens produce methane as a metabolic byproduct. Methylotrophs, which are microorganisms that can obtain energy for growth by oxidizing one-carbon compounds, such as methanol and methane, are situated between methanotrophs and methanogens. Methanogens can obtain energy for growth by converting a limited number of substrates to methane under anaerobic conditions. Three types of methanogenic pathways are known: CO2 to methane, methanol to methane, and acetate to methane. Methanogens use 2-mercaptoethanesulfonate (CoM; coenzyme M) as the terminal methyl carrier in methanogenesis and have four enzymes for CoM biosynthesis. Coenzyme B-Coenzyme M heterodisulfide reductase (Hdr), requiring for the final reaction steps of methanogenic pathway, is divided into two types: cytoplasmic HdrABC in most methanogens and membrane-bound HdrED in Methanosarcina species. In methanotrophs and methyltrophs methane is oxidized to form formaldehyde, which is at the diverging point for further oxidation to CO2 for energy source and assimilation for biosynthesis. There are three pathways that convert formaldehyde to C2 or C3 compounds: serine pathway, ribulose monophosphate pathway, and xylulose monophosphate pathway. The first two pathways are found in prokaryotes and the third is found in yeast. As a special case of methylotrophs, various amines can be used as carbon sources in trimethylamine metabolism.

## Formaldehyde assimilation, ribulose monophosphate pathway (module M00345, partly present)
(1) D-Ribulose 5-phosphate + Formaldehyde => D-arabino-Hex-3-ulose 6-phosphate. Reaction R05338. No gene is listed for this step.
(2) D-arabino-Hex-3-ulose 6-phosphate => D-Fructose 6-phosphate. Reaction R05339. No gene is listed for this step.
(3) D-Fructose 6-phosphate => D-Fructose 1,6-bisphosphate. ATP + D-Fructose 6-phosphate <=> ADP + D-Fructose 1,6-bisphosphate (R00756, EC 2.7.1.11). Catalysed by 6-phosphofructokinase 1: N597_03000.
(4) D-Fructose 1,6-bisphosphate <=> D-Glyceraldehyde 3-phosphate. D-Fructose 1,6-bisphosphate <=> Glycerone phosphate + D-Glyceraldehyde 3-phosphate (R01068, EC 4.1.2.13). Catalysed by fructose-bisphosphate aldolase, class II: N597_00875.

## Further reactions
Glycine => L-Serine. 5,10-Methylenetetrahydrofolate + Glycine + H2O <=> Tetrahydrofolate + L-Serine (R00945, EC 2.1.2.1). Catalysed by glycine hydroxymethyltransferase: N597_04305.
2-Phospho-D-glycerate <=> Phosphoenolpyruvate. 2-Phospho-D-glycerate <=> Phosphoenolpyruvate + H2O (R00658, EC 4.2.1.11). Catalysed by enolase 1/2/3: N597_06005.
Phosphoenolpyruvate => Oxaloacetate. Orthophosphate + Oxaloacetate <=> H2O + Phosphoenolpyruvate + CO2 (R00345, EC 4.1.1.31). Catalysed by phosphoenolpyruvate carboxylase: N597_06130.
Acetate <=> Acetyl phosphate. ATP + Acetate <=> ADP + Acetyl phosphate (R00315, EC 2.7.2.1). Catalysed by acetate kinase: N597_00285.
Acetyl phosphate <=> Acetyl-CoA. Acetyl-CoA + Orthophosphate <=> CoA + Acetyl phosphate (R00230, EC 2.3.1.8). Catalysed by phosphate acetyltransferase: eutD (N597_04000).
D-Fructose 1,6-bisphosphate => D-Fructose 6-phosphate. D-Fructose 1,6-bisphosphate + H2O <=> D-Fructose 6-phosphate + Orthophosphate (R00762, EC 3.1.3.11). Catalysed by fructose-1,6-bisphosphatase III: N597_03495.
L-Serine => 5,10-Methylenetetrahydromethanopterin. L-Serine + 5,6,7,8-Tetrahydromethanopterin <=> 5,10-Methylenetetrahydromethanopterin + Glycine + H2O (R09099, EC 2.1.2.1). Catalysed by glycine hydroxymethyltransferase: N597_04305.
2-Phospho-D-glycerate <=> 3-Phospho-D-glycerate (R01518, EC 5.4.2.11). Catalysed by 2,3-bisphosphoglycerate-dependent phosphoglycerate mutase: N597_02125.

## Compounds on the reference map, across all species
CO2; Pyruvate; Acetyl-CoA; Acetate; Oxaloacetate; Glycine; Glyoxylate; Formate; L-Serine; Formaldehyde; Phosphoenolpyruvate; L-Tyrosine; D-Fructose 6-phosphate; Tetrahydrofolate; Glycerone phosphate; D-Glyceraldehyde 3-phosphate; Methanol; 5,10-Methylenetetrahydrofolate; (S)-Malate; Hydroxypyruvate; Glycerone; 3-Phospho-D-glycerate; D-Ribulose 5-phosphate; Methylamine; Acetyl phosphate; D-Xylulose 5-phosphate; CO; D-Glycerate; 2-Oxoadipate; D-Fructose 1,6-bisphosphate; Tyramine; Dimethylamine; Trimethylamine; Sulfoacetaldehyde; 2-Phospho-D-glycerate; Methanofuran; Coenzyme F420; Formylmethanofuran; O-Phospho-L-serine; S-Formylglutathione; N-Methyl-L-glutamate; Reduced coenzyme F420; Trimethylamine N-oxide; 5,6,7,8-Tetrahydromethanopterin; 5-Formyl-5,6,7,8-tetrahydromethanopterin; Methane; 3-Phosphonooxypyruvate; Coenzyme M; 2-(Methylthio)ethanesulfonate; 5,10-Methenyltetrahydromethanopterin; L-Malyl-CoA; 5,10-Methylenetetrahydromethanopterin; 5-Methyl-5,6,7,8-tetrahydromethanopterin; Coenzyme B; 5-Amino-6-(1-D-ribitylamino)uracil; Coenzyme M 7-mercaptoheptanoylthreonine-phosphate heterodisulfide; 3-Sulfopyruvate; D-arabino-Hex-3-ulose 6-phosphate; (2R)-O-Phospho-3-sulfolactate; (2R)-3-Sulfolactate; S-(Hydroxymethyl)glutathione; (R)-(Homo)2-citrate; 2-Oxopimelate; 2-Oxosuberate; 7-Oxoheptanoic acid; 7-Mercaptoheptanoic acid; 7-Mercaptoheptanoylthreonine; (-)-threo-Iso(homo)2-citrate; (R)-(Homo)3-citrate; (-)-threo-Iso(homo)3-citrate; 5-Methyl-H4SPT; Tetrahydrosarcinapterin; Coenzyme F420-3; Coenzyme F420-1; Coenzyme F420-0; 7,8-Didemethyl-8-hydroxy-5-deazariboflavin; (2S)-Lactyl-2-diphospho-5'-guanosine; (2S)-2-Phospholactate; cis-(Homo)2-aconitate; cis-(Homo)3-aconitate; gamma-Glutamyltyramine; (5-Formylfuran-3-yl)methyl phosphate; [5-(Aminomethyl)furan-3-yl]methyl phosphate; [5-(Aminomethyl)furan-3-yl]methyl diphosphate; (4-{4-[2-(gamma-L-Glutamylamino)ethyl]phenoxymethyl}furan-2-yl)methanamine; 5-Amino-5-(4-hydroxybenzyl)-6-(D-ribitylimino)-5,6-dihydrouracil; Dehydro coenzyme F420-0; Enolpyruvoyl-2-diphospho-5'-guanosine

## Related pathways
Glycolysis / Gluconeogenesis; Pentose phosphate pathway; Glycine, serine and threonine metabolism; Lysine biosynthesis; Glyoxylate and dicarboxylate metabolism; Other carbon fixation pathways; Riboflavin metabolism; Folate biosynthesis; Nitrogen metabolism; Sulfur metabolism
